Organism: Isoptericola variabilis 225, genome GCF_000215105.1 (Actinomycetota); 8 of 10 orthologous groups of one pathway present.

- ThrA, Homoserine dehydrogenase (COG0460; EC 1.1.1.3): ISOVA_RS11650 (WP_013839426.1, 450 aa)
  (1) L-homoserine + NAD(+) = L-aspartate 4-semialdehyde + NADH + H(+). (2) L-homoserine + NADP(+) = L-aspartate 4-semialdehyde + NADPH + H(+)
- MetC, Cystathionine gamma-synthase (COG0626; EC 2.5.1.48): ISOVA_RS01630 (WP_233275977.1, 400 aa), ISOVA_RS10580 (WP_013839222.1, 379 aa), ISOVA_RS12415 (WP_013839571.1, 405 aa)
  O-succinyl-L-homoserine + L-cysteine = L,L-cystathionine + succinate + H(+)
- MET2, Homoserine O-acetyltransferase (COG2021; EC 2.3.1.31): ISOVA_RS13405 (WP_233276022.1, 385 aa)
  L-homoserine + acetyl-CoA = O-acetyl-L-homoserine + CoA
- MET17, O-acetylhomoserine sulfhydrylase (COG2873; EC 2.5.1.49): ISOVA_RS13400 (WP_013839757.1, 459 aa)
  O-acetyl-L-homoserine + methanethiol = L-methionine + acetate + H(+)
- MetE, Methionine synthase II (cobalamin-independent) (COG0620; EC 2.1.1.14): ISOVA_RS00340 (WP_013837277.1, 825 aa)
  5-methyltetrahydropteroyltri-L-glutamate + L-homocysteine = tetrahydropteroyltri-L-glutamate + L-methionine
- MetH1, Methionine synthase I (cobalamin-dependent), methyltransferase domain (COG0646; EC 2.1.1.13): ISOVA_RS09070 (WP_081474907.1, 1171 aa)
  (6S)-5-methyl-5,6,7,8-tetrahydrofolate + L-homocysteine = (6S)-5,6,7,8-tetrahydrofolate + L-methionine
- MetH2, Methionine synthase I, cobalamin-binding domain (COG1410; EC 2.1.1.13): ISOVA_RS09070 (WP_081474907.1, 1171 aa)
  (6S)-5-methyl-5,6,7,8-tetrahydrofolate + L-homocysteine = (6S)-5,6,7,8-tetrahydrofolate + L-methionine
- MetK, S-adenosylmethionine synthetase (COG0192; EC 2.5.1.6): ISOVA_RS08050 (WP_013838744.1, 397 aa)
  L-methionine + ATP + H2O = S-adenosyl-L-methionine + phosphate + diphosphate
Not found in this genome: MetA (COG1897), MetK2 (COG1812)

Pathway or system: Methionine biosynthesis.
